Pentose phosphate pathway - Porphyromonas asaccharolytica
KEGG pathway pah00030
Organism: Porphyromonas asaccharolytica (Prokaryotes > Bacteria > Bacteroidota > Porphyromonas)
The steps and any description are KEGG's general ones. This genome's genes are matched to them by orthology.
Class: Metabolism > Carbohydrate metabolism

The pentose phosphate pathway is a process of glucose turnover that produces NADPH as reducing equivalents and pentoses as essential parts of nucleotides. There are two different phases in the pathway. One is irreversible oxidative phase in which glucose-6P is converted to ribulose-5P by oxidative decarboxylation, and NADPH is generated. The other is reversible non-oxidative phase in which phosphorylated sugars are interconverted to generate xylulose-5P, ribulose-5P, and ribose-5P. Phosphoribosyl pyrophosphate (PRPP) formed from ribose-5P is an activated compound used in the biosynthesis of histidine and purine/pyrimidine nucleotides. This pathway map also shows the Entner-Doudoroff pathway where 6-P-gluconate is dehydrated and then cleaved into pyruvate and glyceraldehyde-3P.

## Pentose phosphate pathway, non-oxidative phase, fructose-6P => ribose-5P (module M00007, complete in this genome)
(1) D-Fructose 6-phosphate + D-Glyceraldehyde 3-phosphate <=> D-Erythrose 4-phosphate + D-Xylulose 5-phosphate (R01067, EC 2.2.1.1). Catalysed by transketolase: Poras_0253.
(2) D-Erythrose 4-phosphate + D-Fructose 6-phosphate <=> Sedoheptulose 7-phosphate + D-Glyceraldehyde 3-phosphate. Sedoheptulose 7-phosphate + D-Glyceraldehyde 3-phosphate <=> D-Erythrose 4-phosphate + D-Fructose 6-phosphate (R08575, EC 2.2.1.2). Catalysed by transaldolase: Poras_0507.
(3) Sedoheptulose 7-phosphate + D-Glyceraldehyde 3-phosphate <=> D-Ribose 5-phosphate + D-Xylulose 5-phosphate (R01641, EC 2.2.1.1). Catalysed by transketolase: Poras_0253.
(4) D-Xylulose 5-phosphate <=> D-Ribulose 5-phosphate. D-Ribulose 5-phosphate <=> D-Xylulose 5-phosphate (R01529, EC 5.1.3.1). Catalysed by ribulose-phosphate 3-epimerase: Poras_1683.
(5) D-Ribulose 5-phosphate <=> D-Ribose 5-phosphate. D-Ribose 5-phosphate <=> D-Ribulose 5-phosphate (R01056, EC 5.3.1.6). Catalysed by ribose 5-phosphate isomerase B: Poras_1243.

## Pentose phosphate pathway (Pentose phosphate cycle) (module M00004, partly present)
(1) beta-D-Glucose 6-phosphate => D-Glucono-1,5-lactone 6-phosphate. Reaction R02736 or R10907. No gene is listed for this step.
(2) D-Glucono-1,5-lactone 6-phosphate => 6-Phospho-D-gluconate. D-Glucono-1,5-lactone 6-phosphate + H2O <=> 6-Phospho-D-gluconate (R02035, EC 3.1.1.31). Catalysed by 6-phosphogluconolactonase: Poras_0491.
(3) 6-Phospho-D-gluconate => D-Ribulose 5-phosphate. Reaction R01528 or R10221. No gene is listed for this step.
(4) D-Ribulose 5-phosphate <=> D-Xylulose 5-phosphate. Reaction R01529 (Poras_1683), as in step 4 of module M00007.
(5) From the product of step 3: D-Ribulose 5-phosphate <=> D-Ribose 5-phosphate. Reaction R01056 (Poras_1243), as in step 5 of module M00007.
(6) D-Ribose 5-phosphate + D-Xylulose 5-phosphate <=> Sedoheptulose 7-phosphate + D-Glyceraldehyde 3-phosphate. Reaction R01641 (Poras_0253), as in step 3 of module M00007.
(7) Sedoheptulose 7-phosphate + D-Glyceraldehyde 3-phosphate <=> D-Erythrose 4-phosphate + D-Fructose 6-phosphate. Reaction R08575 (Poras_0507), as in step 2 of module M00007.
(8) D-Erythrose 4-phosphate + D-Xylulose 5-phosphate <=> D-Fructose 6-phosphate + D-Glyceraldehyde 3-phosphate. Reaction R01067 (Poras_0253), as in step 1 of module M00007.
(9) D-Fructose 6-phosphate <=> alpha-D-Glucose 6-phosphate. alpha-D-Glucose 6-phosphate <=> D-Fructose 6-phosphate (R13199, EC 5.3.1.9). Catalysed by glucose-6-phosphate isomerase: Poras_1489.
(10) alpha-D-Glucose 6-phosphate <=> beta-D-Glucose 6-phosphate (R02739, EC 5.3.1.9). Catalysed by glucose-6-phosphate isomerase: Poras_1489.

## Further reactions
* D-Fructose 6-phosphate => D-Fructose 1,6-bisphosphate. ATP + D-Fructose 6-phosphate <=> ADP + D-Fructose 1,6-bisphosphate (R00756, EC 2.7.1.11). Catalysed by 6-phosphofructokinase 1: Poras_1134.
* D-Fructose 1,6-bisphosphate <=> D-Glyceraldehyde 3-phosphate. D-Fructose 1,6-bisphosphate <=> Glycerone phosphate + D-Glyceraldehyde 3-phosphate (R01068, EC 4.1.2.13). Catalysed by fructose-bisphosphate aldolase, class I: Poras_1181.
* D-Ribose 5-phosphate <=> 5-Phospho-alpha-D-ribose 1-diphosphate. ATP + D-Ribose 5-phosphate <=> AMP + 5-Phospho-alpha-D-ribose 1-diphosphate (R01049, EC 2.7.6.1). Catalysed by ribose-phosphate pyrophosphokinase: Poras_0855.
* D-Fructose 1,6-bisphosphate => D-Fructose 6-phosphate. D-Fructose 1,6-bisphosphate + H2O <=> D-Fructose 6-phosphate + Orthophosphate (R00762, EC 3.1.3.11). Catalysed by fructose-1,6-bisphosphatase III: Poras_1705.
* alpha-D-Glucose 6-phosphate <=> beta-D-Fructose 6-phosphate (R02740, EC 5.3.1.9). Catalysed by glucose-6-phosphate isomerase: Poras_1489.
* alpha-D-Ribose 1-phosphate <=> D-Ribose 5-phosphate (R01057, EC 5.4.2.2). Catalysed by phosphoglucomutase: Poras_1330.
* 2-Deoxy-D-ribose 5-phosphate <=> D-Glyceraldehyde 3-phosphate. 2-Deoxy-D-ribose 5-phosphate <=> D-Glyceraldehyde 3-phosphate + Acetaldehyde (R01066, EC 4.1.2.4). Catalysed by deoxyribose-phosphate aldolase: Poras_0455.

## Compounds on the reference map, across all species
Pyruvate; D-Glucose; D-Fructose 6-phosphate; D-Ribose 5-phosphate; D-Glyceraldehyde 3-phosphate; 5-Phospho-alpha-D-ribose 1-diphosphate; D-Ribose; 3-Phospho-D-glycerate; D-Glucono-1,5-lactone; D-Ribulose 5-phosphate; 2-Dehydro-3-deoxy-D-gluconate; beta-D-Glucose; D-Xylulose 5-phosphate; D-Gluconic acid; D-Glycerate; D-Erythrose 4-phosphate; 6-Phospho-D-gluconate; D-Fructose 1,6-bisphosphate; D-Glyceraldehyde; alpha-D-Ribose 1-phosphate; 2-Phospho-D-glycerate; alpha-D-Glucose 6-phosphate; 2-Deoxy-D-ribose 1-phosphate; 2-Deoxy-D-ribose 5-phosphate; D-Ribose 1,5-bisphosphate; beta-D-Glucose 6-phosphate; D-Ribulose 1,5-bisphosphate; 6-Phospho-2-dehydro-D-gluconate; D-Glucono-1,5-lactone 6-phosphate; Deoxyribose; Sedoheptulose; 2-Amino-2-deoxy-D-gluconate; 2-Dehydro-3-deoxy-6-phospho-D-gluconate; Sedoheptulose 7-phosphate; D-arabino-Hex-3-ulose 6-phosphate; 2-Keto-D-gluconic acid; D-Glucosaminate-6-phosphate

## Modules complete in this genome
* PRPP biosynthesis, ribose-5P => PRPP (M00005)
* Pentose phosphate pathway, non-oxidative phase, fructose-6P => ribose-5P (M00007)

## Related pathways
* Glycolysis / Gluconeogenesis; Pentose and glucuronate interconversions; Galactose metabolism; Purine metabolism; Pyrimidine metabolism; Histidine metabolism; Glyoxylate and dicarboxylate metabolism; Vitamin B6 metabolism
